Pathway: Amino sugar and nucleotide sugar metabolism - Enhydrobacter sp. bin_2004
KEGG pathway enhy00520
Organism: Enhydrobacter sp. bin_2004
Derived from the reference map by orthology, which does not show that the pathway is active here.
Only part of this genome's gene assignments is listed here.
Class: Metabolism > Glycan biosynthesis and metabolism

[Reactions]
alpha-D-Glucosamine 1-phosphate => N-Acetyl-alpha-D-glucosamine 1-phosphate. Acetyl-CoA + alpha-D-Glucosamine 1-phosphate <=> CoA + N-Acetyl-alpha-D-glucosamine 1-phosphate (R05332, EC 2.3.1.157). Catalysed by bifunctional UDP-N-acetylglucosamine pyrophosphorylase / glucosamine-1-phosphate N-acetyltransferase: OJF58_004076.
N-Acetyl-alpha-D-glucosamine 1-phosphate => UDP-N-acetyl-alpha-D-glucosamine. UTP + N-Acetyl-alpha-D-glucosamine 1-phosphate <=> Diphosphate + UDP-N-acetyl-alpha-D-glucosamine (R00416, EC 2.7.7.23). Catalysed by bifunctional UDP-N-acetylglucosamine pyrophosphorylase / glucosamine-1-phosphate N-acetyltransferase: OJF58_004076.
